Hopanoid biosynthesis in Streptomyces diacarni

Class: Secondary metabolite biosynthesis. Proteins placed by automatic annotation (unreviewed entries).

Other members. Genes: shc (DTL70_19020, A0A367EVU1)
